Phenylalanine metabolism in Paeniclostridium sordellii JGS6956
Subsystem of AGORA2 Paeniclostridium sordellii JGS6956, a genome-scale metabolic model of Paeniclostridium sordellii JGS6956, version 2.01. It holds 13 reactions and 9 genes.
Reactions are grouped by the subsystem they have in other AGORA2 strains.

- D-Erythrose 4-phosphate + H2O + Phosphoenolpyruvate => 2-Dehydro-3-deoxy-D-arabino-heptonate 7-phosphate + phosphate in the cytoplasm. 3-deoxy-D-arabino-heptulosonate 7-phosphate synthetase (EC 4.1.2.15), encoded by unknown genes and Paeniclostridium_sordellii_JGS6956__.RAST.CDS.305.
- 2-Dehydro-3-deoxy-D-arabino-heptonate 7-phosphate => 3-Dehydroquinate + phosphate in the cytoplasm. 3-dehydroquinate synthase (EC 4.2.3.4), encoded by Paeniclostridium_sordellii_JGS6956__.RAST.CDS.2501.
- 3-Dehydroquinate => 3-Dehydroshikimate + H2O in the cytoplasm. 3-dehydroquinate dehydratase, irreversible (EC 4.2.1.10), encoded by Paeniclostridium_sordellii_JGS6956__.RAST.CDS.2354.
- 3-Dehydroshikimate + H+ + NADPH <=> NADP+ + Shikimate in the cytoplasm. shikimate dehydrogenase (EC 1.1.1.25), encoded by Paeniclostridium_sordellii_JGS6956__.RAST.CDS.2360.
- ATP + Shikimate => ADP + H+ + Shikimate 5-phosphate in the cytoplasm. shikimate kinase (EC 2.7.1.71), encoded by Paeniclostridium_sordellii_JGS6956__.RAST.CDS.2355.
- Phosphoenolpyruvate + Shikimate 5-phosphate <=> 5-O-(1-Carboxyvinyl)-3-phosphoshikimate + phosphate in the cytoplasm. 3-phosphoshikimate 1-carboxyvinyltransferase (EC 2.5.1.19), encoded by Paeniclostridium_sordellii_JGS6956__.RAST.CDS.2500.
- 5-O-(1-Carboxyvinyl)-3-phosphoshikimate => chorismate + phosphate in the cytoplasm. chorismate synthase (EC 4.2.3.5), encoded by Paeniclostridium_sordellii_JGS6956__.RAST.CDS.2502.
- chorismate => Prephenate in the cytoplasm. chorismate mutase (EC 5.4.99.5), encoded by Paeniclostridium_sordellii_JGS6956__.RAST.CDS.825.
- L-Arogenate + Oxaloacetate <=> L-aspartate + Prephenate in the cytoplasm. L-arogenate:2-oxoglutarate aminotransferase (EC 2.6.1.57), encoded by Paeniclostridium_sordellii_JGS6956__.RAST.CDS.2329.
- ATP + CoA + phenylacetate => AMP + phenylacetyl-CoA(4-) + Diphosphate in the cytoplasm. Phenylacetate Coenzyme A Ligase (EC 6.2.1.30), no gene assigned.
- H2O + O2 + phenylacetyl-CoA(4-) => cis-dihydrodiol derivative of phenylacetyl-CoA in the cytoplasm. predicted multicomponent oxygenase/reductase subunit for phenylacetic acid degradation (EC 1.14.13.149), no gene assigned.
- CoA + cis-dihydrodiol derivative of phenylacetyl-CoA + H2O => Acetyl-CoA + 3-hydroxyadipyl-CoA in the cytoplasm. Beta-ketoadipyl-CoA thiolase (EC 2.3.1.16), no gene assigned.
- 2-Oxoglutarate + L-phenylalanine <=> L-glutamate + keto-phenylpyruvate in the cytoplasm. Phenylalanine Transaminase (EC 2.6.1.1, 2.6.1.42, 2.6.1.5, 2.6.1.57, 2.6.1.58, 2.6.1.9), encoded by Paeniclostridium_sordellii_JGS6956__.RAST.CDS.2329.

Genes: Paeniclostridium_sordellii_JGS6956__.RAST.CDS.825, Paeniclostridium_sordellii_JGS6956__.RAST.CDS.2502, Paeniclostridium_sordellii_JGS6956__.RAST.CDS.305, Paeniclostridium_sordellii_JGS6956__.RAST.CDS.2501, Paeniclostridium_sordellii_JGS6956__.RAST.CDS.2354, Paeniclostridium_sordellii_JGS6956__.RAST.CDS.2329, Paeniclostridium_sordellii_JGS6956__.RAST.CDS.2500, Paeniclostridium_sordellii_JGS6956__.RAST.CDS.2360, Paeniclostridium_sordellii_JGS6956__.RAST.CDS.2355